Organism: Hydrogenobacter thermophilus TK-6, genome GCF_000164905.1 (Aquificota); 6 of 8 orthologous groups of one pathway present.

- Zwf, Glucose-6-phosphate dehydrogenase (COG0364; EC 1.1.1.49): HYDTH_RS01915 (WP_012963028.1, 451 aa)
  D-glucose 6-phosphate + NADP(+) = 6-phospho-D-glucono-1,5-lactone + NADPH + H(+)
- Pgl, 6-phosphogluconolactonase (COG0363; EC 3.1.1.31): HYDTH_RS01910 (WP_014462552.1, 212 aa)
  6-phospho-D-glucono-1,5-lactone + H2O = 6-phospho-D-gluconate + H(+)
- Rpe, Ribulose-5-phosphate 3-epimerase (COG0036; EC 5.1.3.1): HYDTH_RS01145 (WP_012962878.1, 222 aa)
  D-ribulose 5-phosphate = D-xylulose 5-phosphate
- RpiB, Ribose 5-phosphate isomerase B (COG0698; EC 5.3.1.6): HYDTH_RS04375 (WP_012963508.1, 149 aa)
  aldehydo-D-ribose 5-phosphate = D-ribulose 5-phosphate
- TktA, Transketolase (COG0021; EC 2.2.1.1): HYDTH_RS00600 (WP_014462532.1, 661 aa)
  D-sedoheptulose 7-phosphate + D-glyceraldehyde 3-phosphate = aldehydo-D-ribose 5-phosphate + D-xylulose 5-phosphate
- TalB, Transaldolase (COG0176; EC 2.2.1.2): HYDTH_RS07880 (WP_012964195.1, 217 aa)
  D-sedoheptulose 7-phosphate + D-glyceraldehyde 3-phosphate = D-erythrose 4-phosphate + beta-D-fructose 6-phosphate
Not found in this genome: Gnd (COG0362), RpiA (COG0120)

Pathway or system: Pentose phosphate pathway.
